A KEGG organism pathway
Organism: Aneurinibacillus uraniidurans (Prokaryotes > Bacteria > Bacilli > Aneurinibacillus)
Genes are placed on KEGG's reference pathway by orthology. The organism may not use every step.
Only part of this genome's gene assignments is listed here.

Reactions
* Succinate + Quinone => Fumarate + Hydroquinone. Quinone + Succinate <=> Hydroquinone + Fumarate (R02164, EC 1.3.5.1). Catalysed by succinate dehydrogenase flavoprotein subunit: sdhA (PO771_03665); succinate dehydrogenase iron-sulfur subunit: sdhB (PO771_03670).
* Ubiquinone + NADH + H+ => Ubiquinol + NAD+. Ubiquinone + NADH + H+ + 4 H+ <=> Ubiquinol + NAD+ + 4 H+ (R11945, EC 7.1.1.2). Catalysed by NADH-quinone oxidoreductase subunit D: PO771_01175; NADH-quinone oxidoreductase subunit H: nuoH (PO771_01180); NADH-quinone oxidoreductase subunit I: nuoI (PO771_01185); NADH-quinone oxidoreductase subunit K: nuoK (PO771_01195); NADH-quinone oxidoreductase subunit L: nuoL (PO771_01200); NADH-quinone oxidoreductase subunit N: nuoN (PO771_01210).

Other genes on the map
* PO771_11865: RNA degradosome polyphosphate kinase [K00937; EC 2.7.4.1]
* atpB (PO771_01115): F-type H+-transporting ATPase subunit a [K02108]
* atpF (PO771_01125): F-type H+-transporting ATPase subunit b [K02109]
* atpE (PO771_01120): F-type H+-transporting ATPase subunit c [K02110]
* atpA (PO771_01135): F-type H+/Na+-transporting ATPase subunit alpha [K02111; EC 7.1.2.2, 7.2.2.1]
* atpD (PO771_01145): F-type H+/Na+-transporting ATPase subunit beta [K02112; EC 7.1.2.2, 7.2.2.1]
* PO771_01150: F0F1 ATP synthase subunit epsilon [K02114]
* atpG (PO771_01140): F-type H+-transporting ATPase subunit gamma [K02115]
* cyoE (PO771_02210): heme o synthase [K02257; EC 2.5.1.141]
* cyoE (PO771_18040): heme o synthase [K02257; EC 2.5.1.141]
* PO771_00415: cytochrome c oxidase subunit II [K02297; EC 7.1.1.3]
* cyoC (PO771_00425): cytochrome o ubiquinol oxidase subunit III [K02299]
* cyoD (PO771_00430): cytochrome o ubiquinol oxidase subunit IV [K02300]
* ppaX (PO771_01825): pyrophosphatase PpaX [K06019; EC 3.6.1.1]

This pathway is Oxidative phosphorylation - Aneurinibacillus uraniidurans.
KEGG pathway aud00190
Class: Metabolism > Energy metabolism

Modules complete in this genome
* F-type ATPase, prokaryotes and chloroplasts (M00157)
